Organism: Bifidobacterium ramosum. Proteins placed by automatic annotation (unreviewed entries).

Member: glucose-6-phosphate isomerase (EC 5.3.1.9). Genes: pgi (DSM100688_0739, A0A6L4X187)
  alpha-D-glucose 6-phosphate = beta-D-fructose 6-phosphate [RHEA:11816]
Member: triose-phosphate isomerase (EC 5.3.1.1). Genes: tpiA (DSM100688_0355, A0A6L4X2S4)
  D-glyceraldehyde 3-phosphate = dihydroxyacetone phosphate [RHEA:18585]

Pathway: gluconeogenesis (carbohydrate biosynthesis) in Bifidobacterium ramosum.
